Regulon: Aqcoe2G371900 targets
Species: Aquilegia coerulea
Database: PlantRegMap
Method: promoter scan with the factor's binding motif, no further support

Genes with the motif in their promoter (608):
Aqcoe0016s0003, Aqcoe0041s0004, Aqcoe0086s0001, Aqcoe0216s0001, Aqcoe0370s0001, Aqcoe0416s0003, Aqcoe0434s0001, Aqcoe1062s0001, Aqcoe1146s0001, Aqcoe1G000400, Aqcoe1G002500, Aqcoe1G004000, Aqcoe1G011900, Aqcoe1G012100, Aqcoe1G013500, Aqcoe1G025200, Aqcoe1G025300, Aqcoe1G048200, Aqcoe1G055300, Aqcoe1G058200, Aqcoe1G065900, Aqcoe1G080900, Aqcoe1G091400, Aqcoe1G094700, Aqcoe1G103600,
Aqcoe1G117200, Aqcoe1G127300, Aqcoe1G132300, Aqcoe1G132400, Aqcoe1G135200, Aqcoe1G138300, Aqcoe1G138400, Aqcoe1G140800, Aqcoe1G145600, Aqcoe1G148300, Aqcoe1G149700, Aqcoe1G156200, Aqcoe1G161200, Aqcoe1G161300, Aqcoe1G167400, Aqcoe1G172400, Aqcoe1G175200, Aqcoe1G177200, Aqcoe1G184600, Aqcoe1G193300, Aqcoe1G199100, Aqcoe1G205300, Aqcoe1G205400, Aqcoe1G205700, Aqcoe1G215500,
Aqcoe1G222200, Aqcoe1G234200, Aqcoe1G239600, Aqcoe1G250800, Aqcoe1G251700, Aqcoe1G253900, Aqcoe1G254200, Aqcoe1G254500, Aqcoe1G258400, Aqcoe1G260000, Aqcoe1G265500, Aqcoe1G267800, Aqcoe1G272100, Aqcoe1G282400, Aqcoe1G286000, Aqcoe1G288000, Aqcoe1G291500, Aqcoe1G292400, Aqcoe1G294100, Aqcoe1G296400, Aqcoe1G299600, Aqcoe1G307400, Aqcoe1G320500, Aqcoe1G322100, Aqcoe1G323800,
Aqcoe1G324000, Aqcoe1G326100, Aqcoe1G333300, Aqcoe1G342200, Aqcoe1G343000, Aqcoe1G346400, Aqcoe1G346900, Aqcoe1G350400, Aqcoe1G357000, Aqcoe1G363500, Aqcoe1G363600, Aqcoe1G370800, Aqcoe1G376300, Aqcoe1G381100, Aqcoe1G392900, Aqcoe1G397300, Aqcoe1G401500, Aqcoe1G406800, Aqcoe1G407600, Aqcoe1G415600, Aqcoe1G435100, Aqcoe1G440600, Aqcoe1G443000, Aqcoe1G472100, Aqcoe1G472200,
Aqcoe1G473600, Aqcoe1G479300, Aqcoe1G496700, Aqcoe1G499100, Aqcoe1G499300, Aqcoe1G499800, Aqcoe1G500000, Aqcoe2G000700, Aqcoe2G004000, Aqcoe2G004200, Aqcoe2G005200, Aqcoe2G006300, Aqcoe2G010200, Aqcoe2G015600, Aqcoe2G016200, Aqcoe2G023500, Aqcoe2G031100, Aqcoe2G033300, Aqcoe2G041700, Aqcoe2G045100, Aqcoe2G052200, Aqcoe2G073100, Aqcoe2G079500, Aqcoe2G080100, Aqcoe2G088900,
Aqcoe2G095700, Aqcoe2G095800, Aqcoe2G098600, Aqcoe2G099800, Aqcoe2G099900, Aqcoe2G100400, Aqcoe2G102000, Aqcoe2G102100, Aqcoe2G110500, Aqcoe2G130700, Aqcoe2G131900, Aqcoe2G136300, Aqcoe2G136600, Aqcoe2G136700, Aqcoe2G140800, Aqcoe2G146700, Aqcoe2G149300, Aqcoe2G153800, Aqcoe2G156100, Aqcoe2G156500, Aqcoe2G157000, Aqcoe2G162000, Aqcoe2G168300, Aqcoe2G191500, Aqcoe2G196900,
Aqcoe2G197100, Aqcoe2G198900, Aqcoe2G199000, Aqcoe2G200400, Aqcoe2G201300, Aqcoe2G201900, Aqcoe2G203800, Aqcoe2G213100, Aqcoe2G214600, Aqcoe2G221600, Aqcoe2G222300, Aqcoe2G224700, Aqcoe2G227500, Aqcoe2G237900, Aqcoe2G238700, Aqcoe2G238800, Aqcoe2G240400, Aqcoe2G243100, Aqcoe2G262600, Aqcoe2G262900, Aqcoe2G290500, Aqcoe2G293500, Aqcoe2G312900, Aqcoe2G313700, Aqcoe2G346900,
Aqcoe2G350200, Aqcoe2G354000, Aqcoe2G355600, Aqcoe2G362000, Aqcoe2G364000, Aqcoe2G364900, Aqcoe2G367400, Aqcoe2G381800, Aqcoe2G388300, Aqcoe2G401200, Aqcoe2G402200, Aqcoe2G407000, Aqcoe2G412900, Aqcoe2G418400, Aqcoe2G429400, Aqcoe2G438100, Aqcoe2G438800, Aqcoe3G011100, Aqcoe3G012700, Aqcoe3G014000, Aqcoe3G014200, Aqcoe3G021000, Aqcoe3G024300, Aqcoe3G027200, Aqcoe3G027300,
Aqcoe3G031200, Aqcoe3G031300, Aqcoe3G044500, Aqcoe3G051200, Aqcoe3G054300, Aqcoe3G057300, Aqcoe3G061900, Aqcoe3G062100, Aqcoe3G085600, Aqcoe3G087000, Aqcoe3G087600, Aqcoe3G091300, Aqcoe3G095600, Aqcoe3G097000, Aqcoe3G105400, Aqcoe3G108600, Aqcoe3G108700, Aqcoe3G111600, Aqcoe3G111800, Aqcoe3G113200, Aqcoe3G119700, Aqcoe3G124800, Aqcoe3G128300, Aqcoe3G133600, Aqcoe3G138700,
Aqcoe3G143800, Aqcoe3G149900, Aqcoe3G159900, Aqcoe3G160300, Aqcoe3G160400, Aqcoe3G164500, Aqcoe3G165300, Aqcoe3G168500, Aqcoe3G171900, Aqcoe3G173500, Aqcoe3G180800, Aqcoe3G181700, Aqcoe3G185800, Aqcoe3G186900, Aqcoe3G188900, Aqcoe3G189100, Aqcoe3G195000, Aqcoe3G197400, Aqcoe3G199200, Aqcoe3G199300, Aqcoe3G203700, Aqcoe3G208700, Aqcoe3G209000, Aqcoe3G214200, Aqcoe3G215000,
Aqcoe3G218400, Aqcoe3G219600, Aqcoe3G224200, Aqcoe3G226000, Aqcoe3G239800, Aqcoe3G241100, Aqcoe3G242300, Aqcoe3G243200, Aqcoe3G250000, Aqcoe3G259200, Aqcoe3G261600, Aqcoe3G273600, Aqcoe3G279300, Aqcoe3G279400, Aqcoe3G285700, Aqcoe3G292500, Aqcoe3G297000, Aqcoe3G306800, Aqcoe3G310600, Aqcoe3G322000, Aqcoe3G322400, Aqcoe3G322500, Aqcoe3G326100, Aqcoe3G326500, Aqcoe3G341800,
Aqcoe3G345000, Aqcoe3G359100, Aqcoe3G362700, Aqcoe3G365600, Aqcoe3G366800, Aqcoe3G368200, Aqcoe3G407600, Aqcoe3G407700, Aqcoe3G410000, Aqcoe3G419700, Aqcoe3G423700, Aqcoe3G429200, Aqcoe3G442400, Aqcoe4G000500, Aqcoe4G002500, Aqcoe4G008400, Aqcoe4G009900, Aqcoe4G021900, Aqcoe4G032500, Aqcoe4G038800, Aqcoe4G048600, Aqcoe4G050800, Aqcoe4G057400, Aqcoe4G077100, Aqcoe4G084800,
Aqcoe4G091900, Aqcoe4G095400, Aqcoe4G125600, Aqcoe4G127500, Aqcoe4G128500, Aqcoe4G138200, Aqcoe4G138700, Aqcoe4G139500, Aqcoe4G148200, Aqcoe4G169100, Aqcoe4G169500, Aqcoe4G174800, Aqcoe4G175400, Aqcoe4G178000, Aqcoe4G178200, Aqcoe4G182700, Aqcoe4G183800, Aqcoe4G183900, Aqcoe4G198800, Aqcoe4G200800, Aqcoe4G202100, Aqcoe4G219000, Aqcoe4G222300, Aqcoe4G234500, Aqcoe4G237200,
Aqcoe4G238300, Aqcoe4G238900, Aqcoe4G239400, Aqcoe4G242800, Aqcoe4G242900, Aqcoe4G245200, Aqcoe4G272000, Aqcoe4G278300, Aqcoe4G279300, Aqcoe4G283100, Aqcoe4G284100, Aqcoe4G308000, Aqcoe4G308800, Aqcoe4G310500, Aqcoe5G000700, Aqcoe5G000800, Aqcoe5G002300, Aqcoe5G005000, Aqcoe5G005100, Aqcoe5G013800, Aqcoe5G015800, Aqcoe5G020100, Aqcoe5G029800, Aqcoe5G038000, Aqcoe5G048300,
Aqcoe5G053900, Aqcoe5G059200, Aqcoe5G059300, Aqcoe5G061100, Aqcoe5G062100, Aqcoe5G068600, Aqcoe5G087700, Aqcoe5G087800, Aqcoe5G088700, Aqcoe5G094000, Aqcoe5G104000, Aqcoe5G107900, Aqcoe5G108000, Aqcoe5G118400, Aqcoe5G123300, Aqcoe5G125900, Aqcoe5G129000, Aqcoe5G140700, Aqcoe5G146100, Aqcoe5G155700, Aqcoe5G157400, Aqcoe5G157600, Aqcoe5G164900, Aqcoe5G168200, Aqcoe5G168300,
Aqcoe5G170500, Aqcoe5G178100, Aqcoe5G179000, Aqcoe5G182400, Aqcoe5G192300, Aqcoe5G194000, Aqcoe5G204000, Aqcoe5G214300, Aqcoe5G220900, Aqcoe5G224800, Aqcoe5G227400, Aqcoe5G230200, Aqcoe5G232000, Aqcoe5G233600, Aqcoe5G240200, Aqcoe5G244900, Aqcoe5G254500, Aqcoe5G255800, Aqcoe5G255900, Aqcoe5G259900, Aqcoe5G261600, Aqcoe5G265900, Aqcoe5G266000, Aqcoe5G266600, Aqcoe5G269800,
Aqcoe5G278900, Aqcoe5G279800, Aqcoe5G280000, Aqcoe5G293900, Aqcoe5G307800, Aqcoe5G311200, Aqcoe5G313000, Aqcoe5G321800, Aqcoe5G333900, Aqcoe5G350400, Aqcoe5G353300, Aqcoe5G354100, Aqcoe5G355800, Aqcoe5G358400, Aqcoe5G367000, Aqcoe5G367200, Aqcoe5G369600, Aqcoe5G371500, Aqcoe5G372400, Aqcoe5G372500, Aqcoe5G373100, Aqcoe5G389000, Aqcoe5G393800, Aqcoe5G397300, Aqcoe5G426800,
Aqcoe5G437500, Aqcoe5G442800, Aqcoe5G449500, Aqcoe5G449600, Aqcoe5G458900, Aqcoe5G471400, Aqcoe5G477800, Aqcoe6G005900, Aqcoe6G006400, Aqcoe6G008300, Aqcoe6G008400, Aqcoe6G008800, Aqcoe6G011600, Aqcoe6G015500, Aqcoe6G016600, Aqcoe6G020700, Aqcoe6G024200, Aqcoe6G043700, Aqcoe6G048900, Aqcoe6G063400, Aqcoe6G072100, Aqcoe6G076400, Aqcoe6G076900, Aqcoe6G077300, Aqcoe6G079000,
Aqcoe6G086500, Aqcoe6G086600, Aqcoe6G088900, Aqcoe6G098500, Aqcoe6G111500, Aqcoe6G113700, Aqcoe6G115200, Aqcoe6G117000, Aqcoe6G118900, Aqcoe6G120600, Aqcoe6G128300, Aqcoe6G137000, Aqcoe6G143700, Aqcoe6G150600, Aqcoe6G162800, Aqcoe6G173300, Aqcoe6G183400, Aqcoe6G183600, Aqcoe6G187900, Aqcoe6G201200, Aqcoe6G208500, Aqcoe6G209900, Aqcoe6G214200, Aqcoe6G214600, Aqcoe6G240400,
Aqcoe6G240900, Aqcoe6G243800, Aqcoe6G250700, Aqcoe6G261500, Aqcoe6G261600, Aqcoe6G263500, Aqcoe6G264000, Aqcoe6G264100, Aqcoe6G265700, Aqcoe6G265900, Aqcoe6G271900, Aqcoe6G273300, Aqcoe6G279100, Aqcoe6G280700, Aqcoe6G282200, Aqcoe6G283500, Aqcoe6G286500, Aqcoe6G286900, Aqcoe6G289200, Aqcoe6G293600, Aqcoe6G297500, Aqcoe6G299200, Aqcoe6G301100, Aqcoe6G305000, Aqcoe6G305300,
Aqcoe6G310600, Aqcoe6G313800, Aqcoe6G315400, Aqcoe6G315800, Aqcoe6G316900, Aqcoe6G317700, Aqcoe6G320700, Aqcoe6G324100, Aqcoe6G325700, Aqcoe6G328300, Aqcoe6G328800, Aqcoe7G006900, Aqcoe7G013500, Aqcoe7G013600, Aqcoe7G014600, Aqcoe7G034300, Aqcoe7G036100, Aqcoe7G047600, Aqcoe7G050600, Aqcoe7G058500, Aqcoe7G059900, Aqcoe7G060400, Aqcoe7G067600, Aqcoe7G072600, Aqcoe7G075400,
Aqcoe7G081100, Aqcoe7G087400, Aqcoe7G087600, Aqcoe7G093200, Aqcoe7G100400, Aqcoe7G105200, Aqcoe7G106600, Aqcoe7G107000, Aqcoe7G107100, Aqcoe7G108000, Aqcoe7G111200, Aqcoe7G111500, Aqcoe7G111600, Aqcoe7G116700, Aqcoe7G118000, Aqcoe7G137700, Aqcoe7G138800, Aqcoe7G143500, Aqcoe7G146500, Aqcoe7G147000, Aqcoe7G151400, Aqcoe7G154000, Aqcoe7G158300, Aqcoe7G176100, Aqcoe7G181700,
Aqcoe7G183000, Aqcoe7G186600, Aqcoe7G195500, Aqcoe7G197200, Aqcoe7G202900, Aqcoe7G211500, Aqcoe7G214400, Aqcoe7G216400, Aqcoe7G221900, Aqcoe7G222400, Aqcoe7G226800, Aqcoe7G238900, Aqcoe7G241500, Aqcoe7G242800, Aqcoe7G244800, Aqcoe7G245200, Aqcoe7G245300, Aqcoe7G246400, Aqcoe7G247300, Aqcoe7G248800, Aqcoe7G250800, Aqcoe7G250900, Aqcoe7G254000, Aqcoe7G259600, Aqcoe7G269600,
Aqcoe7G270500, Aqcoe7G272600, Aqcoe7G278200, Aqcoe7G289700, Aqcoe7G291100, Aqcoe7G313500, Aqcoe7G336700, Aqcoe7G337000, Aqcoe7G337300, Aqcoe7G337700, Aqcoe7G337900, Aqcoe7G341600, Aqcoe7G343800, Aqcoe7G345600, Aqcoe7G353200, Aqcoe7G359900, Aqcoe7G365900, Aqcoe7G366500, Aqcoe7G369500, Aqcoe7G390800, Aqcoe7G396800, Aqcoe7G399800, Aqcoe7G403700, Aqcoe7G404900, Aqcoe7G409200,
Aqcoe7G409300, Aqcoe7G412500, Aqcoe7G412600, Aqcoe7G416500, Aqcoe7G424700, Aqcoe7G425600, Aqcoe7G427400, Aqcoe7G430500
